Glycine biosynthesis in Formosa agariphila KMM 3901

Class: Amino-acid biosynthesis. Proteins placed by automatic annotation (unreviewed entries).

Sub-pathway: glycine from L-serine
Step 1 of 1: glycine hydroxymethyltransferase (EC 2.1.2.1). Genes: glyA (BN863_20510, T2KMT6)
  (6R)-5,10-methylene-5,6,7,8-tetrahydrofolate + glycine + H2O = (6S)-5,6,7,8-tetrahydrofolate + L-serine [RHEA:15481]
